Galactose metabolism - Amycolatopsis keratiniphila
KEGG pathway aoi00052
Organism: Amycolatopsis keratiniphila (Prokaryotes > Bacteria > Actinomycetota > Amycolatopsis)
Projected from a reference pathway through KEGG orthologs, so not all of it need apply to this organism.
Class: Metabolism > Carbohydrate metabolism

Galactonate degradation, De Ley-Doudoroff pathway, galactonate => glycerate-3P (module M00552, complete in this genome):
1) D-Galactonate => 2-Dehydro-3-deoxy-D-galactonate. D-Galactonate <=> 2-Dehydro-3-deoxy-D-galactonate + H2O (R03033, EC 4.2.1.6). Catalysed by galactonate dehydratase: dgoA (AORI_3001).
2) 2-Dehydro-3-deoxy-D-galactonate => 2-Dehydro-3-deoxy-6-phospho-D-galactonate. ATP + 2-Dehydro-3-deoxy-D-galactonate <=> ADP + 2-Dehydro-3-deoxy-6-phospho-D-galactonate (R03387, EC 2.7.1.58). Catalysed by 2-dehydro-3-deoxygalactonokinase: dgoK (AORI_2999).
3) 2-Dehydro-3-deoxy-6-phospho-D-galactonate => D-Glyceraldehyde 3-phosphate. 2-Dehydro-3-deoxy-6-phospho-D-galactonate <=> Pyruvate + D-Glyceraldehyde 3-phosphate (R01064, EC 4.1.2.21). Catalysed by 2-dehydro-3-deoxyphosphogalactonate aldolase: dgoA (AORI_3000).
4) D-Glyceraldehyde 3-phosphate => 3-Phospho-D-glyceroyl phosphate. D-Glyceraldehyde 3-phosphate + Orthophosphate + NAD+ <=> 3-Phospho-D-glyceroyl phosphate + NADH + H+ (R01061, EC 1.2.1.12). Catalysed by glyceraldehyde 3-phosphate dehydrogenase (phosphorylating): gapA (AORI_2785), gapA (AORI_4638).
5) 3-Phospho-D-glyceroyl phosphate => 3-Phospho-D-glycerate. ATP + 3-Phospho-D-glycerate <=> ADP + 3-Phospho-D-glyceroyl phosphate (R01512, EC 2.7.2.3). Catalysed by phosphoglycerate kinase: pgk (AORI_2786).

UDP-Galf biosynthesis, UDP-Glc => UDP-Galf (module M01004, complete in this genome):
1) UDP-glucose <=> UDP-alpha-D-galactose (R00291, EC 5.1.3.2). Catalysed by UDP-glucose 4-epimerase: galE (AORI_6622), galE (AORI_0202), galE (AORI_2379), galE (AORI_0474), AORI_3025, galE (AORI_5388).
2) UDP-alpha-D-galactose <=> UDP-alpha-D-galactofuranose (R00505, EC 5.4.99.9). Catalysed by UDP-galactopyranose mutase: glf (AORI_0227).

Galactose degradation, Leloir pathway, galactose => alpha-D-glucose-1P (module M00632, partly present):
1) D-Galactose <=> alpha-D-Galactose (R10619, EC 5.1.3.3). Catalysed by aldose 1-epimerase: galM (AORI_7207).
2) alpha-D-Galactose => alpha-D-Galactose 1-phosphate. ATP + alpha-D-Galactose <=> ADP + alpha-D-Galactose 1-phosphate (R01092, EC 2.7.1.6). Catalysed by galactokinase: galK (AORI_2380).
3) alpha-D-Galactose 1-phosphate + UDP-glucose <=> UDP-alpha-D-galactose + D-Glucose 1-phosphate. Reaction R00955. No gene is listed for this step.
4) UDP-alpha-D-galactose <=> UDP-glucose. Reaction R00291 (galE, AORI_3025), as in step 1 of module M01004.

Further reactions:
  D-Tagatose 6-phosphate <=> D-Tagatose 1,6-bisphosphate. D-Tagatose 6-phosphate + ATP <=> D-Tagatose 1,6-bisphosphate + ADP (R03236, EC 2.7.1.11). Catalysed by ATP-dependent phosphofructokinase / diphosphate-dependent phosphofructokinase: pfk (AORI_2423).
  Lactose => alpha-D-Glucose + D-Galactose. Lactose + H2O <=> alpha-D-Glucose + D-Galactose (R01678, EC 3.2.1.23). Catalysed by beta-galactosidase: lacZ (AORI_4307).
  alpha-D-Glucose <=> alpha-D-Glucose 6-phosphate. ATP + alpha-D-Glucose <=> ADP + alpha-D-Glucose 6-phosphate (R01786, EC 2.7.1.2). Catalysed by glucokinase: glk (AORI_1696), glk (AORI_2415).
  Galactan => D-Galactose. Galactan + H2O <=> D-Galactose + Galactan (R01105, EC 3.2.1.23). Catalysed by beta-galactosidase: lacZ; beta-galactosidase: bgaB (AORI_4257).
  alpha-D-Galactosyl-(1->3)-1D-myo-inositol <=> D-Galactose + myo-Inositol. alpha-D-Galactosyl-(1->3)-1D-myo-inositol + H2O <=> myo-Inositol + D-Galactose (R01194, EC 3.2.1.22). Catalysed by alpha-galactosidase: galA (AORI_3670), galA (AORI_3230).
  Raffinose => Sucrose. Raffinose + H2O <=> D-Galactose + Sucrose (R01103, EC 3.2.1.22). Catalysed by alpha-galactosidase: galA.
  Sucrose => D-Glucose + D-Fructose. Sucrose + H2O <=> D-Fructose + D-Glucose (R00801, EC 3.2.1.20). Catalysed by alpha-glucosidase: malZ (AORI_3503), malZ (AORI_1917), AORI_5179.
  Melibiose => D-Galactose + D-Glucose. Melibiose + H2O <=> D-Galactose + D-Glucose (R01101, EC 3.2.1.22). Catalysed by alpha-galactosidase: galA.
  Stachyose => D-Galactose + Raffinose. Stachyose + H2O <=> Raffinose + D-Galactose (R03634, EC 3.2.1.22). Catalysed by alpha-galactosidase: galA.
  D-Gal alpha 1->6D-Gal alpha 1->6D-Glucose => Melibiose + D-Galactose. D-Gal alpha 1->6D-Gal alpha 1->6D-Glucose + H2O <=> D-Galactose + Melibiose (R05549, EC 3.2.1.22). Catalysed by alpha-galactosidase: galA.
  D-Glucose 1-phosphate <=> UDP-glucose. UTP + D-Glucose 1-phosphate <=> Diphosphate + UDP-glucose (R00289, EC 2.7.7.9). Catalysed by UTP--glucose-1-phosphate uridylyltransferase: galU (AORI_7075).
  3-beta-D-Galactosyl-sn-glycerol <=> Glycerol + D-Galactose. 3-beta-D-Galactosyl-sn-glycerol + H2O <=> D-Galactose + Glycerol (R01104, EC 3.2.1.22). Catalysed by alpha-galactosidase: galA.
  Epimelibiose <=> D-Mannose + D-Galactose. Epimelibiose + H2O <=> D-Mannose + D-Galactose (R01329, EC 3.2.1.22). Catalysed by alpha-galactosidase: galA.
  Melibiitol <=> D-Sorbitol + D-Galactose. Melibiitol + H2O <=> D-Sorbitol + D-Galactose (R02926, EC 3.2.1.22). Catalysed by alpha-galactosidase: galA.

Modules complete in this genome:
  Galactonate degradation, De Ley-Doudoroff pathway, galactonate => glycerate-3P (M00552)
  UDP-Galf biosynthesis, UDP-Glc => UDP-Galf (M01004)
